One subsystem of Corynebacterium-Pseudopelargi (paromita98/RECONSTRUCTION-OF-GENOME-SCALE-METABOLIC-MODEL), a genome-scale metabolic model of Corynebacterium pseudopelargi: 3 reactions and 2 genes.

- NADH + 2 fe3 → H+ + NAD + 2 Fe2+ in the cytosol. Fe2+:NAD+ oxidoreductase (EC 1.16.1.7), no gene assigned.
- 2 H+ + 2 O2- → H2O2 + O2 in the cytosol. Superoxide:superoxide oxidoreductase (EC 1.15.1.1), encoded by NZ_CP033898_1_144057_143467.
- L-Methionine + 2-Oxo acid ⇌ H+ + 4-methylthio 2-oxobutyrate + L-Amino acid in the cytosol. L-methionine:2-oxo-acid aminotransferase (EC 2.6.1.88), encoded by NZ_CP033898_1_1714873_1715997.

Subsystem: ethylene biosynthesis III (microbes)